mmsyn_V5_bmb_sw_exnh3_06 (c-mayer/ECMproject): tRNA charging
Organism: synthetic bacterium JCVI-Syn3A
19 reactions and 20 genes.
The model file names no subsystems; reactions are grouped by the subsystem or pathway that their identifiers have in BiGG, VMH, KEGG or MetaCyc, so a group may be only a fragment of its pathway.

- ATP + L-Methionine + TRNA(Met) => AMP + L-methionyl-tRNA(Met) + Diphosphate in the cytosol. Methionyl-tRNA synthetase (EC 6.1.1.10), encoded by MMSYN1_0012.
- 10-formyltetrahydrofolate tri-L-glutamate + L-methionyl-tRNA(Met) => N-formylmethionyl-tRNA(Met) + H+ + tetrahydrofolate tri-L-glutamate in the cytosol. Methionyl-tRNA formyltransferase (EC 2.1.2.9), encoded by MMSYN1_0390.
- ATP + L-Isoleucine + TRNA(Ile) => AMP + L-Isoleucyl-tRNA(Ile) + Diphosphate in the cytosol. Isoleucyl-tRNA synthetase (EC 6.1.1.5), encoded by MMSYN1_0519.
- ATP + TRNA(Val) + L-Valine => AMP + Diphosphate + L-Valyl-tRNA(Val) in the cytosol. Valyl-tRNA synthetase (EC 6.1.1.9), encoded by MMSYN1_0260.
- ATP + L-Leucine + TRNA(Leu) => AMP + L-Leucyl-tRNA(Leu) + Diphosphate in the cytosol. Leucyl-tRNA synthetase (EC 6.1.1.4), encoded by MMSYN1_0634.
- ATP + L-Cysteine + TRNA(Cys) => AMP + L-Cysteinyl-tRNA(Cys) + Diphosphate in the cytosol. Cysteinyl-tRNA synthetase (EC 6.1.1.15, 6.1.1.16), encoded by MMSYN1_0837.
- L-Arginine + ATP + TRNA(Arg) => AMP + L-Arginyl-tRNA(Arg) + Diphosphate in the cytosol. Arginyl-tRNA synthetase (EC 6.1.1.19), encoded by MMSYN1_0535.
- ATP + TRNA(Tyr) + L-Tyrosine => AMP + Diphosphate + L-Tyrosyl-tRNA(Tyr) in the cytosol. Tyrosyl-tRNA synthetase (EC 6.1.1.1), encoded by MMSYN1_0613.
- ATP + TRNA(Trp) + L-Tryptophan => AMP + Diphosphate + L-Tryptophanyl-tRNA(Trp) in the cytosol. Tryptophanyl-tRNA synthetase (EC 6.1.1.2), encoded by MMSYN1_0308.
- ATP + L-Serine + TRNA(Ser) => AMP + Diphosphate + L-Seryl-tRNA(Ser) in the cytosol. Seryl-tRNA synthetase (EC 6.1.1.11), encoded by MMSYN1_0061.
- ATP + L-Threonine + TRNA(Thr) => AMP + Diphosphate + L-Threonyl-tRNA(Thr) in the cytosol. Threonyl-tRNA synthetase (EC 6.1.1.3), encoded by MMSYN1_0222.
- ATP + L-Proline + TRNA(Pro) => AMP + Diphosphate + L-Prolyl-tRNA(Pro) in the cytosol. Prolyl-tRNA synthetase (EC 6.1.1.15), encoded by MMSYN1_0282.
- L-Aspartate + ATP + TRNA(Asp) => AMP + L-Aspartyl-tRNA(Asp) + Diphosphate in the cytosol. Aspartyl-tRNA synthetase (EC 6.1.1.12, 6.1.1.23), encoded by MMSYN1_0287.
- L-Asparagine + ATP + TRNA(Asn) => AMP + L-Asparaginyl-tRNA(Asn) + Diphosphate in the cytosol. Asparaginyl-tRNA synthetase (EC 6.1.1.22), encoded by MMSYN1_0076.
- ATP + L-Lysine + TRNA(Lys) => AMP + L-lysyl-tRNA(Lys) + Diphosphate in the cytosol. Lysyl-tRNA synthetase (EC 6.1.1.6), encoded by MMSYN1_0064.
- ATP + L-Histidine + TRNA(His) => AMP + L-Histidyl-tRNA(His) + Diphosphate in the cytosol. Histidyl-tRNA synthetase (EC 6.1.1.21), encoded by MMSYN1_0288.
- ATP + L-Phenylalanine + TRNA(Phe) => AMP + L-Phenylalanyl-tRNA(Phe) + Diphosphate in the cytosol. Phenylalanyl-tRNA synthetase (EC 6.1.1.20), encoded by MMSYN1_0528 and MMSYN1_0529.
- L-Alanine + ATP + TRNA(Ala) => L-Alanyl-tRNA(Ala) + AMP + Diphosphate in the cytosol. Alanyl-tRNA synthetase (EC 6.1.1.7), encoded by MMSYN1_0163.
- ATP + Glycine + TRNA(Gly) => AMP + Glycyl-tRNA(Gly) + Diphosphate in the cytosol. Glycyl-tRNA synthetase (EC 6.1.1.14), encoded by MMSYN1_0405.

Genes: MMSYN1_0012, MMSYN1_0519, MMSYN1_0260, MMSYN1_0634, MMSYN1_0837, MMSYN1_0535, MMSYN1_0613, MMSYN1_0308, MMSYN1_0061, MMSYN1_0222, MMSYN1_0282, MMSYN1_0287, MMSYN1_0076, MMSYN1_0064, MMSYN1_0288, MMSYN1_0528, MMSYN1_0529, MMSYN1_0163, MMSYN1_0405, MMSYN1_0390